A KEGG organism pathway
Organism: Echinicola vietnamensis (Prokaryotes > Bacteria > Bacteroidota > Echinicola)
The steps and any description are KEGG's general ones. This genome's genes are matched to them by orthology.

[Reaction sequence 1]
1) 5-Phospho-alpha-D-ribose 1-diphosphate + L-Glutamine => 5-Phosphoribosylamine. 5-Phosphoribosylamine + Diphosphate + L-Glutamate <=> L-Glutamine + 5-Phospho-alpha-D-ribose 1-diphosphate + H2O (R01072, EC 2.4.2.14). Catalysed by amidophosphoribosyltransferase: Echvi_4653.
2) 5-Phosphoribosylamine => 5'-Phosphoribosylglycinamide. ATP + 5-Phosphoribosylamine + Glycine <=> ADP + Orthophosphate + 5'-Phosphoribosylglycinamide (R04144, EC 6.3.4.13). Catalysed by phosphoribosylamine---glycine ligase: Echvi_0167.
3) 5'-Phosphoribosylglycinamide => 5'-Phosphoribosyl-N-formylglycinamide. 10-Formyltetrahydrofolate + 5'-Phosphoribosylglycinamide <=> Tetrahydrofolate + 5'-Phosphoribosyl-N-formylglycinamide (R04325, EC 2.1.2.2). Catalysed by phosphoribosylglycinamide formyltransferase 1: Echvi_1470.
4) 5'-Phosphoribosyl-N-formylglycinamide => 2-(Formamido)-N1-(5'-phosphoribosyl)acetamidine. ATP + 5'-Phosphoribosyl-N-formylglycinamide + L-Glutamine + H2O <=> ADP + Orthophosphate + 2-(Formamido)-N1-(5'-phosphoribosyl)acetamidine + L-Glutamate (R04463, EC 6.3.5.3). Catalysed by phosphoribosylformylglycinamidine synthase: Echvi_4428.
5) 2-(Formamido)-N1-(5'-phosphoribosyl)acetamidine => Aminoimidazole ribotide. ATP + 2-(Formamido)-N1-(5'-phosphoribosyl)acetamidine <=> ADP + Orthophosphate + Aminoimidazole ribotide (R04208, EC 6.3.3.1). Catalysed by phosphoribosylformylglycinamidine cyclo-ligase: Echvi_0734.
6) Aminoimidazole ribotide => 5-Carboxyamino-1-(5-phospho-D-ribosyl)imidazole. ATP + Aminoimidazole ribotide + HCO3- <=> ADP + Orthophosphate + 5-Carboxyamino-1-(5-phospho-D-ribosyl)imidazole (R07404, EC 6.3.4.18). Catalysed by 5-(carboxyamino)imidazole ribonucleotide synthase: Echvi_0884.
7) 5-Carboxyamino-1-(5-phospho-D-ribosyl)imidazole <=> 1-(5-Phospho-D-ribosyl)-5-amino-4-imidazolecarboxylate (R07405, EC 5.4.99.18). Catalysed by 5-(carboxyamino)imidazole ribonucleotide mutase: Echvi_0885.
8) 1-(5-Phospho-D-ribosyl)-5-amino-4-imidazolecarboxylate <=> 1-(5'-Phosphoribosyl)-5-amino-4-(N-succinocarboxamide)-imidazole. ATP + 1-(5-Phospho-D-ribosyl)-5-amino-4-imidazolecarboxylate + L-Aspartate <=> ADP + Orthophosphate + 1-(5'-Phosphoribosyl)-5-amino-4-(N-succinocarboxamide)-imidazole (R04591, EC 6.3.2.6). Catalysed by phosphoribosylaminoimidazole-succinocarboxamide synthase: Echvi_3707.
9) 1-(5'-Phosphoribosyl)-5-amino-4-(N-succinocarboxamide)-imidazole <=> 1-(5'-Phosphoribosyl)-5-amino-4-imidazolecarboxamide. 1-(5'-Phosphoribosyl)-5-amino-4-(N-succinocarboxamide)-imidazole <=> Fumarate + 1-(5'-Phosphoribosyl)-5-amino-4-imidazolecarboxamide (R04559, EC 4.3.2.2). Catalysed by adenylosuccinate lyase: Echvi_0365.
10) 1-(5'-Phosphoribosyl)-5-amino-4-imidazolecarboxamide => 1-(5'-Phosphoribosyl)-5-formamido-4-imidazolecarboxamide. 10-Formyltetrahydrofolate + 1-(5'-Phosphoribosyl)-5-amino-4-imidazolecarboxamide <=> Tetrahydrofolate + 1-(5'-Phosphoribosyl)-5-formamido-4-imidazolecarboxamide (R04560, EC 2.1.2.3). Catalysed by phosphoribosylaminoimidazolecarboxamide formyltransferase / IMP cyclohydrolase: Echvi_1469.
11) 1-(5'-Phosphoribosyl)-5-formamido-4-imidazolecarboxamide <=> IMP. IMP + H2O <=> 1-(5'-Phosphoribosyl)-5-formamido-4-imidazolecarboxamide (R01127, EC 3.5.4.10). Catalysed by phosphoribosylaminoimidazolecarboxamide formyltransferase / IMP cyclohydrolase: Echvi_1469.

[Reaction sequence 2]
1) IMP => Xanthosine 5'-phosphate. IMP + NAD+ + H2O <=> Xanthosine 5'-phosphate + NADH + H+ (R01130, EC 1.1.1.205). Catalysed by IMP dehydrogenase: Echvi_1111.
2) Xanthosine 5'-phosphate => GMP. ATP + Xanthosine 5'-phosphate + Ammonia <=> AMP + Diphosphate + GMP (R01230, EC 6.3.5.2). Catalysed by GMP synthase (glutamine-hydrolysing): Echvi_0152. Alternatively: ATP + Xanthosine 5'-phosphate + L-Glutamine + H2O <=> AMP + Diphosphate + GMP + L-Glutamate (R01231, EC 6.3.5.2). Catalysed by GMP synthase (glutamine-hydrolysing): Echvi_0152.
3) GMP <=> GDP. ATP + GMP <=> ADP + GDP (R00332, EC 2.7.4.8). Catalysed by guanylate kinase: Echvi_0285.
4) GDP <=> GTP. ATP + GDP <=> ADP + GTP (R00330, EC 2.7.4.6). Catalysed by nucleoside-diphosphate kinase: Echvi_0995.

[Reaction sequence 3]
1) IMP => N6-(1,2-Dicarboxyethyl)-AMP. GTP + IMP + L-Aspartate <=> GDP + Orthophosphate + N6-(1,2-Dicarboxyethyl)-AMP (R01135, EC 6.3.4.4). Catalysed by adenylosuccinate synthase: Echvi_4628.
2) N6-(1,2-Dicarboxyethyl)-AMP => AMP. N6-(1,2-Dicarboxyethyl)-AMP <=> Fumarate + AMP (R01083, EC 4.3.2.2). Catalysed by adenylosuccinate lyase: Echvi_0365.
3) AMP <=> ADP. ATP + AMP <=> 2 ADP (R00127, EC 2.7.4.3). Catalysed by adenylate kinase: Echvi_0593.
4) ADP <=> ATP. ATP + NDP <=> ADP + Nucleoside triphosphate (R00331, EC 2.7.4.6). Catalysed by nucleoside-diphosphate kinase: Echvi_0995.

[Reaction sequence 4]
1) ADP => dADP. dADP + Thioredoxin disulfide + H2O <=> Thioredoxin + ADP (R02017, EC 1.17.4.1). Catalysed by ribonucleoside-diphosphate reductase alpha chain: Echvi_1773; ribonucleoside-diphosphate reductase beta chain: Echvi_1774.
2) dADP <=> dATP. ATP + dADP <=> ADP + dATP (R01137, EC 2.7.4.6). Catalysed by nucleoside-diphosphate kinase: Echvi_0995.
3) New starting compound: GDP => dGDP. dGDP + Thioredoxin disulfide + H2O <=> GDP + Thioredoxin (R02019, EC 1.17.4.1). Catalysed by ribonucleoside-diphosphate reductase alpha chain: Echvi_1773; ribonucleoside-diphosphate reductase beta chain: Echvi_1774.
4) dGDP <=> dGTP. ATP + dGDP <=> ADP + dGTP (R01857, EC 2.7.4.6). Catalysed by nucleoside-diphosphate kinase: Echvi_0995.
5) New starting compound: CDP => dCDP. dCDP + Thioredoxin disulfide + H2O <=> Thioredoxin + CDP (R02024, EC 1.17.4.1). Catalysed by ribonucleoside-diphosphate reductase alpha chain: Echvi_1773; ribonucleoside-diphosphate reductase beta chain: Echvi_1774.
6) dCDP => dCTP. ATP + dCDP <=> ADP + dCTP (R02326, EC 2.7.4.6). Catalysed by nucleoside-diphosphate kinase: Echvi_0995.
7) New starting compound: UDP => dUDP. dUDP + Thioredoxin disulfide + H2O <=> Thioredoxin + UDP (R02018, EC 1.17.4.1). Catalysed by ribonucleoside-diphosphate reductase alpha chain: Echvi_1773; ribonucleoside-diphosphate reductase beta chain: Echvi_1774.
8) dUDP => dUTP. ATP + dUDP <=> ADP + dUTP (R02331, EC 2.7.4.6). Catalysed by nucleoside-diphosphate kinase: Echvi_0995.

[Reaction sequence 5 (genes listed for only part of it)]
1) GMP => Guanosine. GMP + H2O <=> Guanosine + Orthophosphate (R01227, EC 3.1.3.5). Catalysed by 5'/3'-nucleotidase: Echvi_3388.
2) Guanosine <=> Guanine. Guanosine + Orthophosphate <=> Guanine + alpha-D-Ribose 1-phosphate (R02147, EC 2.4.2.1). Catalysed by purine-nucleoside phosphorylase: Echvi_0304.
3) Guanine => Xanthine. Guanine + H2O <=> Xanthine + Ammonia (R01676, EC 3.5.4.3). Catalysed by guanine deaminase: Echvi_3829.
4) Xanthine => Urate. Reaction R02103 or R02107. No gene is listed for this step.

[Further reactions]
IMP => Inosine. IMP + H2O <=> Inosine + Orthophosphate (R01126, EC 3.1.3.5). Catalysed by 5'/3'-nucleotidase: Echvi_3388.
AMP => Adenosine. AMP + H2O <=> Adenosine + Orthophosphate (R00183, EC 3.1.3.5). Catalysed by 5'/3'-nucleotidase: Echvi_3388.
Inosine <=> Hypoxanthine. Inosine + Orthophosphate <=> Hypoxanthine + alpha-D-Ribose 1-phosphate (R01863, EC 2.4.2.1). Catalysed by purine-nucleoside phosphorylase: Echvi_0304.
D-Ribose 5-phosphate => 5-Phospho-alpha-D-ribose 1-diphosphate. ATP + D-Ribose 5-phosphate <=> AMP + 5-Phospho-alpha-D-ribose 1-diphosphate (R01049, EC 2.7.6.1). Catalysed by ribose-phosphate pyrophosphokinase: Echvi_3167, Echvi_4597.
Adenine => Hypoxanthine. Adenine + H2O <=> Hypoxanthine + Ammonia (R01244, EC 3.5.4.2). Catalysed by adenine deaminase: Echvi_2009.
Hypoxanthine => IMP. IMP + Diphosphate <=> Hypoxanthine + 5-Phospho-alpha-D-ribose 1-diphosphate (R01132, EC 2.4.2.8). Catalysed by hypoxanthine phosphoribosyltransferase: Echvi_0594.
Adenine <=> Deoxyadenosine. Deoxyadenosine + Orthophosphate <=> Adenine + 2-Deoxy-D-ribose 1-phosphate (R02557, EC 2.4.2.1). Catalysed by purine-nucleoside phosphorylase: Echvi_0304.
Deoxyadenosine => dAMP. ATP + Deoxyadenosine <=> ADP + dAMP (R02089, EC 2.7.1.76). Catalysed by deoxyadenosine/deoxycytidine kinase: Echvi_3303.
dAMP <=> dADP. ATP + dAMP <=> ADP + dADP (R01547, EC 2.7.4.3). Catalysed by adenylate kinase: Echvi_0593.
dAMP <=> Deoxyadenosine. dAMP + H2O <=> Deoxyadenosine + Orthophosphate (R02088, EC 3.1.3.5). Catalysed by 5'/3'-nucleotidase: Echvi_3388.
Deoxyinosine <=> Hypoxanthine. Deoxyinosine + Orthophosphate <=> Hypoxanthine + 2-Deoxy-D-ribose 1-phosphate (R02748, EC 2.4.2.1). Catalysed by purine-nucleoside phosphorylase: Echvi_0304.
Adenosine <=> Adenine. Adenosine + Orthophosphate <=> Adenine + alpha-D-Ribose 1-phosphate (R01561, EC 2.4.2.1). Catalysed by purine-nucleoside phosphorylase: Echvi_0304.
Xanthine => Xanthosine 5'-phosphate. Xanthosine 5'-phosphate + Diphosphate <=> Xanthine + 5-Phospho-alpha-D-ribose 1-diphosphate (R02142, EC 2.4.2.8). Catalysed by hypoxanthine phosphoribosyltransferase: Echvi_0594.
Xanthosine 5'-phosphate => Xanthosine. Xanthosine 5'-phosphate + H2O <=> Xanthosine + Orthophosphate (R02719, EC 3.1.3.5). Catalysed by 5'/3'-nucleotidase: Echvi_3388.
Xanthosine <=> Xanthine. Xanthosine + Orthophosphate <=> Xanthine + alpha-D-Ribose 1-phosphate (R02297, EC 2.4.2.1). Catalysed by purine-nucleoside phosphorylase: Echvi_0304.
Guanine => GMP. GMP + Diphosphate <=> Guanine + 5-Phospho-alpha-D-ribose 1-diphosphate (R01229, EC 2.4.2.8). Catalysed by hypoxanthine phosphoribosyltransferase: Echvi_0594.
dGTP => dGMP. dGTP + H2O <=> dGMP + Diphosphate (R01855, EC 3.6.1.-). Catalysed by XTP/dITP diphosphohydrolase: Echvi_1180.
dGMP <=> Deoxyguanosine. dGMP + H2O <=> Deoxyguanosine + Orthophosphate (R01968, EC 3.1.3.5). Catalysed by 5'/3'-nucleotidase: Echvi_3388.
dGMP <=> dGDP. ATP + dGMP <=> ADP + dGDP (R02090, EC 2.7.4.8). Catalysed by guanylate kinase: Echvi_0285.
N6-Succino-2-amino-2'-deoxyadenylate => dZMP. N6-Succino-2-amino-2'-deoxyadenylate <=> dZMP + Fumarate (R12851, EC 4.3.2.2). Catalysed by adenylosuccinate lyase: Echvi_0365.
dZMP => dZDP. dZMP + ATP <=> dZDP + ADP (R12852, EC 2.7.4.8). Catalysed by guanylate kinase: Echvi_0285.
dZDP => dZTP. dZDP + ATP <=> dZTP + ADP (R12853, EC 2.7.4.6). Catalysed by nucleoside-diphosphate kinase: Echvi_0995.
Deoxyguanosine <=> Guanine. Deoxyguanosine + Orthophosphate <=> Guanine + 2-Deoxy-D-ribose 1-phosphate (R01969, EC 2.4.2.1). Catalysed by purine-nucleoside phosphorylase: Echvi_0304.
dGTP => Deoxyguanosine. dGTP + H2O <=> Deoxyguanosine + Triphosphate (R01856, EC 3.1.5.1). Catalysed by dGTPase: Echvi_0968.
GTP => Guanosine 3'-diphosphate 5'-triphosphate. ATP + GTP <=> AMP + Guanosine 3'-diphosphate 5'-triphosphate (R00429, EC 2.7.6.5). Catalysed by GTP diphosphokinase / guanosine-3',5'-bis(diphosphate) 3'-diphosphatase: Echvi_4631.
Guanosine 3'-diphosphate 5'-triphosphate <=> Guanosine 3',5'-bis(diphosphate). Guanosine 3'-diphosphate 5'-triphosphate + H2O <=> Guanosine 3',5'-bis(diphosphate) + Orthophosphate (R03409, EC 3.6.1.11, 3.6.1.40). Catalysed by exopolyphosphatase / guanosine-5'-triphosphate,3'-diphosphate pyrophosphatase: Echvi_0161, Echvi_0477, Echvi_2997.
Guanosine 3',5'-bis(diphosphate) <=> GDP. Guanosine 3',5'-bis(diphosphate) + H2O <=> GDP + Diphosphate (R00336, EC 3.1.7.2). Catalysed by GTP diphosphokinase / guanosine-3',5'-bis(diphosphate) 3'-diphosphatase: Echvi_4631.
ITP => IDP. ITP + H2O <=> IDP + Orthophosphate (R00719, EC 3.6.1.73). Catalysed by inosine/xanthosine triphosphatase: Echvi_1238.
IDP <=> ITP. ATP + IDP <=> ADP + ITP (R00722, EC 2.7.4.6). Catalysed by nucleoside-diphosphate kinase: Echvi_0995.
ITP => IMP. ITP + H2O <=> IMP + Diphosphate (R00720, EC 3.6.1.66). Catalysed by XTP/dITP diphosphohydrolase: Echvi_1180.
ADP-ribose => D-Ribose 5-phosphate. ADP-ribose + H2O <=> AMP + D-Ribose 5-phosphate (R01054, EC 3.6.1.13, 3.6.1.-). Catalysed by ADP-ribose diphosphatase: Echvi_2194.
alpha-D-Ribose 1-phosphate <=> D-Ribose 5-phosphate (R01057, EC 5.4.2.2). Catalysed by phosphoglucomutase: Echvi_2982.
XTP => Xanthosine 5'-phosphate. XTP + H2O <=> Xanthosine 5'-phosphate + Diphosphate (R02720, EC 3.6.1.66). Catalysed by XTP/dITP diphosphohydrolase: Echvi_1180.
dIDP <=> dITP. ATP + dIDP <=> ADP + dITP (R03530, EC 2.7.4.6). Catalysed by nucleoside-diphosphate kinase: Echvi_0995.
dITP => 2'-Deoxyinosine 5'-phosphate. dITP + H2O <=> 2'-Deoxyinosine 5'-phosphate + Diphosphate (R03531, EC 3.6.1.66). Catalysed by XTP/dITP diphosphohydrolase: Echvi_1180.
3'-AMP => Adenosine. 3'-AMP + H2O <=> Adenosine + Orthophosphate (R01562, EC 3.1.3.6). Catalysed by 5'/3'-nucleotidase: Echvi_3388.
Guanosine 3'-phosphate => Guanosine. Guanosine 3'-phosphate + H2O <=> Guanosine + Orthophosphate (R02148, EC 3.1.3.6). Catalysed by 5'/3'-nucleotidase: Echvi_3388.
Sulfate => Adenylyl sulfate. ATP + Sulfate <=> Diphosphate + Adenylyl sulfate (R00529, EC 2.7.7.4). Catalysed by sulfate adenylyltransferase subunit 1: Echvi_0982; sulfate adenylyltransferase subunit 2: Echvi_0983.

The pathway described above: Purine metabolism - Echinicola vietnamensis
KEGG pathway evi00230
Class: Metabolism > Nucleotide metabolism

[Modules complete in this genome]
De novo purine biosynthesis, PRPP + glutamine => IMP (M00048)
Adenine ribonucleotide biosynthesis, IMP => ADP,ATP (M00049)
Guanine ribonucleotide biosynthesis, IMP => GDP,GTP (M00050)
Deoxyribonucleotide biosynthesis, ADP/GDP/CDP/UDP => dATP/dGTP/dCTP/dUTP (M00053)
PRPP biosynthesis, ribose-5P => PRPP (M00005)
